Toluene degradation - Acinetobacter lanii
KEGG pathway alj00623
Organism: Acinetobacter lanii (Prokaryotes > Bacteria > other Gammaproteobacteria > Acinetobacter)
Projected from a reference pathway through KEGG orthologs, so not all of it need apply to this organism.
Class: Metabolism > Xenobiotics biodegradation and metabolism

## Reactions
4-Methylcatechol => 3-Methyl-cis,cis-hexadienedioate. 4-Methylcatechol + Oxygen <=> 3-Methyl-cis,cis-hexadienedioate (R05299, EC 1.13.11.1). Catalysed by catechol 1,2-dioxygenase: catA (G8D99_08455).
3-Methyl-cis,cis-hexadienedioate => 4-Methylmuconolactone. 4-Methylmuconolactone <=> 3-Methyl-cis,cis-hexadienedioate (R05300, EC 5.5.1.1). Catalysed by muconate cycloisomerase: G8D99_08445.
3-Methyl-cis,cis-hexadienedioate <=> 3-Methylmuconolactone (R09229, EC 5.5.1.1). Catalysed by muconate cycloisomerase: G8D99_08445.
